One subsystem of AGORA2 Corynebacteriumruchotii NCTC10254, a genome-scale metabolic model of Corynebacteriumruchotii NCTC10254, version 2.01: 17 reactions and 4 genes.
Reactions are grouped by the subsystem they have in other AGORA2 strains.

1. Chorismate pyruvate lyase, EC 4.1.3.40
   chorismate → 4-hydroxybenzoate + Pyruvate  (cytoplasm)

2. Hydroxybenzoate octaprenyltransferase, EC 2.5.1.39
   4-hydroxybenzoate + all-trans-Octaprenyl diphosphate → 3-Octaprenyl-4-hydroxybenzoate + Diphosphate  (cytoplasm)

3. Octaprenyl-hydroxybenzoate decarboxylase, EC 4.1.1.-
   3-Octaprenyl-4-hydroxybenzoate + H+ → 2-Octaprenylphenol + CO2  (cytoplasm)

4. 2-Octaprenylphenol hydroxylase (anaerobic)
   2-Octaprenylphenol + 2 ATP + 3 H2O + NAD+ → 2-Octaprenyl-6-hydroxyphenol + 2 ADP + 3 H+ + NADH + 2 phosphate  (cytoplasm)

5. 2-octaprenyl-6-hydroxyphenol methylase, EC 2.1.1.222, 2.1.1.64
   2-Octaprenyl-6-hydroxyphenol + S-Adenosyl-L-methionine → 2-Octaprenyl-6-methoxyphenol + S-Adenosyl-L-homocysteine + H+  (cytoplasm)

6. 2-octaprenyl-6-methoxyphenol hydroxylase (anaerobic), EC 1.14.13.-
   2-Octaprenyl-6-methoxyphenol + 2 ATP + 3 H2O + NAD+ → 2-Octaprenyl-6-methoxy-1,4-benzoquinol + 2 ADP + 3 H+ + NADH + 2 phosphate  (cytoplasm)

7. 2-Octaprenyl-6-methoxy-benzoquinol methylase, EC 2.1.1.201
   2-Octaprenyl-6-methoxy-1,4-benzoquinol + S-Adenosyl-L-methionine → 2-Octaprenyl-3-methyl-6-methoxy- 1,4-benzoquinol + S-Adenosyl-L-homocysteine + H+  (cytoplasm)

8. 2-Octaprenyl-3-methyl-6-methoxy-1,4-benzoquinol hydroxylase (anaerobic), EC 1.14.13.-
   2-Octaprenyl-3-methyl-6-methoxy- 1,4-benzoquinol + 2 ATP + 3 H2O + NAD+ → 2-Octaprenyl-3-methyl-5-hydroxy-6-methoxy-1,4-benzoquinol + 2 ADP + 3 H+ + NADH + 2 phosphate  (cytoplasm)

9. 3-Dimethylubiquinonol 3-methyltransferase, EC 2.1.1.64
   2-Octaprenyl-3-methyl-5-hydroxy-6-methoxy-1,4-benzoquinol + S-Adenosyl-L-methionine → S-Adenosyl-L-homocysteine + H+ + Ubiquinol-8  (cytoplasm)

10. 2 succinyl 6 hydroxy 2 4 cyclohexadiene 1 carboxylate synthase, EC 4.2.99.20, 2.2.1.9
   2-Oxoglutarate + H+ + Isochorismate ⇌ 2-Succinyl-6-hydroxy-2,4-cyclohexadiene-1-carboxylate + CO2 + Pyruvate  (cytoplasm)

11. O-succinylbenzoate-CoA synthase, EC 4.2.1.-
   2-Succinyl-6-hydroxy-2,4-cyclohexadiene-1-carboxylate → H2O + o-Succinylbenzoate  (cytoplasm)
   Genes: DR045_RS02700

12. o-succinylbenzoate-CoA ligase, EC 6.2.1.26
   ATP + CoA + o-Succinylbenzoate → AMP + Diphosphate + O-Succinylbenzoyl-CoA  (cytoplasm)
   Genes: DR045_RS02710

13. 1,4-dihydroxy-2-naphthoyl-CoA synthase
   H+ + O-Succinylbenzoyl-CoA → 1,4-Dihydroxy-2-naphthoyl-CoA + H2O  (cytoplasm)
   Genes: DR045_RS02705

14. naphthoate synthase, EC 4.1.3.36
   O-Succinylbenzoyl-CoA → CoA + 1,4-Dihydroxy-2-naphthoate  (cytoplasm)
   Genes: DR045_RS02705

15. 1,4-dihydroxy-2-naphthoate octaprenyltransferase, EC 2.5.1.74
   1,4-Dihydroxy-2-naphthoate + H+ + all-trans-Octaprenyl diphosphate → 2-Demethylmenaquinol 8 + CO2 + Diphosphate  (cytoplasm)

16. S-adenosylmethione:2-demthylmenaquinole methyltransferase (menaquinone 8), EC 2.1.1.163
   2-Demethylmenaquinol 8 + S-Adenosyl-L-methionine → S-Adenosyl-L-homocysteine + H+ + Menaquinol 8  (cytoplasm)

17. isochorismate synthase, EC 5.4.99.6
   chorismate ⇌ Isochorismate  (cytoplasm)
   Genes: DR045_RS02195

Genes: DR045_RS02705, DR045_RS02195, DR045_RS02710, DR045_RS02700

Subsystem: Ubiquinone and other terpenoid-quinone biosynthesis